Organism: Bartonella grahamii as4aup. Proteins placed by automatic annotation (unreviewed entries).

Sub-pathway: IMP from 5-formamido-1-(5-phospho-D-ribosyl)imidazole-4-carboxamide
Step 1 of 1: IMP cyclohydrolase (EC 3.5.4.10); phosphoribosylaminoimidazolecarboxamide formyltransferase (EC 2.1.2.3). Genes: purH (Bgr_19560, C6AAV5)
  IMP + H2O = 5-formamido-1-(5-phospho-D-ribosyl)imidazole-4-carboxamide [RHEA:18445]
  (6R)-10-formyltetrahydrofolate + 5-amino-1-(5-phospho-beta-D-ribosyl)imidazole-4-carboxamide = 5-formamido-1-(5-phospho-D-ribosyl)imidazole-4-carboxamide + (6S)-5,6,7,8-tetrahydrofolate [RHEA:22192]

Sub-pathway: N(1)-(5-phospho-D-ribosyl)glycinamide from 5-phospho-alpha-D-ribose 1-diphosphate
Step 1 of 2: amidophosphoribosyltransferase (EC 2.4.2.14). Genes: purF (Bgr_06080, C6ACL1)
  5-phospho-beta-D-ribosylamine + L-glutamate + diphosphate = 5-phospho-alpha-D-ribose 1-diphosphate + L-glutamine + H2O [RHEA:14905]
Step 2 of 2: phosphoribosylamine--glycine ligase (EC 6.3.4.13). Genes: purD (Bgr_04590, C6AC73)
  5-phospho-beta-D-ribosylamine + glycine + ATP = N(1)-(5-phospho-beta-D-ribosyl)glycinamide + ADP + phosphate + H(+) [RHEA:17453]

Sub-pathway: N(2)-formyl-N(1)-(5-phospho-D-ribosyl)glycinamide from N(1)-(5-phospho-D-ribosyl)glycinamide (10-formyl THF route)
Step 1 of 1: phosphoribosylglycinamide formyltransferase 1 (EC 2.1.2.2). Genes: purN (Bgr_11900, C6AE28)
  N(1)-(5-phospho-beta-D-ribosyl)glycinamide + (6R)-10-formyltetrahydrofolate = N(2)-formyl-N(1)-(5-phospho-beta-D-ribosyl)glycinamide + (6S)-5,6,7,8-tetrahydrofolate + H(+) [RHEA:15053]

Sub-pathway: 5-amino-1-(5-phospho-D-ribosyl)imidazole from N(2)-formyl-N(1)-(5-phospho-D-ribosyl)glycinamide
Step 1 of 2: phosphoribosylformylglycinamidine synthase (EC 6.3.5.3). Genes: purS (Bgr_11990, C6AE37), purL (Bgr_12010, C6AE39)
  N(2)-formyl-N(1)-(5-phospho-beta-D-ribosyl)glycinamide + L-glutamine + ATP + H2O = 2-formamido-N(1)-(5-O-phospho-beta-D-ribosyl)acetamidine + L-glutamate + ADP + phosphate + H(+) [RHEA:17129]
Step 1 of 2: phosphoribosylformylglycinamidine synthase (EC 6.3.5.3); glutaminase (EC 3.5.1.2). Genes: purQ (Bgr_12000, C6AE38)
  N(2)-formyl-N(1)-(5-phospho-beta-D-ribosyl)glycinamide + L-glutamine + ATP + H2O = 2-formamido-N(1)-(5-O-phospho-beta-D-ribosyl)acetamidine + L-glutamate + ADP + phosphate + H(+) [RHEA:17129]
  L-glutamine + H2O = L-glutamate + NH4(+) [RHEA:15889]
Step 2 of 2: phosphoribosylformylglycinamidine cyclo-ligase (EC 6.3.3.1). Genes: purM (Bgr_11890, C6AE27)
  2-formamido-N(1)-(5-O-phospho-beta-D-ribosyl)acetamidine + ATP = 5-amino-1-(5-phospho-beta-D-ribosyl)imidazole + ADP + phosphate + H(+) [RHEA:23032]

Sub-pathway: 5-amino-1-(5-phospho-D-ribosyl)imidazole-4-carboxylate from 5-amino-1-(5-phospho-D-ribosyl)imidazole (N5-CAIR route)
Step 1 of 2: 5-(carboxyamino)imidazole ribonucleotide synthase (EC 6.3.4.18). Genes: purK (Bgr_17240, C6AAA6)
  5-amino-1-(5-phospho-beta-D-ribosyl)imidazole + hydrogencarbonate + ATP = 5-carboxyamino-1-(5-phospho-D-ribosyl)imidazole + ADP + phosphate + 2 H(+) [RHEA:19317]
Step 2 of 2: 5-(carboxyamino)imidazole ribonucleotide mutase (EC 5.4.99.18). Genes: purE (Bgr_17230, C6AAA5)
  5-carboxyamino-1-(5-phospho-D-ribosyl)imidazole + H(+) = 5-amino-1-(5-phospho-D-ribosyl)imidazole-4-carboxylate [RHEA:13193]

Sub-pathway: 5-amino-1-(5-phospho-D-ribosyl)imidazole-4-carboxamide from 5-amino-1-(5-phospho-D-ribosyl)imidazole-4-carboxylate
Step 1 of 2: phosphoribosylaminoimidazolesuccinocarboxamide synthase (EC 6.3.2.6). Genes: purC (Bgr_11980, C6AE36)
  5-amino-1-(5-phospho-D-ribosyl)imidazole-4-carboxylate + L-aspartate + ATP = (2S)-2-[5-amino-1-(5-phospho-beta-D-ribosyl)imidazole-4-carboxamido]succinate + ADP + phosphate + 2 H(+) [RHEA:22628]
Step 2 of 2: adenylosuccinate lyase (EC 4.3.2.2). Genes: purB (Bgr_11960, C6AE34)
  (2S)-2-[5-amino-1-(5-phospho-beta-D-ribosyl)imidazole-4-carboxamido]succinate = 5-amino-1-(5-phospho-beta-D-ribosyl)imidazole-4-carboxamide + fumarate [RHEA:23920]
  N(6)-(1,2-dicarboxyethyl)-AMP = fumarate + AMP [RHEA:16853]

Pathway: IMP biosynthesis via de novo pathway (purine metabolism) in Bartonella grahamii as4aup.
